A KEGG organism pathway
Organism: Streptomyces aquilus (Prokaryotes > Bacteria > Actinomycetota > Streptomyces)
Genes are placed on KEGG's reference pathway by orthology. The organism may not use every step.

Reactions:
* 2,4-Diamino-6-nitrotoluene <=> 2,4-Diamino-6-hydroxylaminotoluene (R08034, EC 1.2.7.1). Catalysed by pyruvate ferredoxin oxidoreductase alpha subunit: porA (EJC51_04815); pyruvate ferredoxin oxidoreductase beta subunit: EJC51_04820; pyruvate ferredoxin oxidoreductase gamma subunit: EJC51_04810.

This pathway is Nitrotoluene degradation - Streptomyces aquilus.
KEGG pathway saqu00633
Class: Metabolism > Xenobiotics biodegradation and metabolism
